Pathway: Ribosome biogenesis in eukaryotes - Candidatus Gullanella endobia
KEGG pathway ged03008
Organism: Candidatus Gullanella endobia (Prokaryotes > Bacteria > Enterobacteria > Gullanella)
Derived from the reference map by orthology, which does not show that the pathway is active here.
Class: Genetic Information Processing > Translation

Genes
* rnc (FVIR_GE00003): Ribonuclease 3 [K03685; EC 3.1.26.3]
* orn (FVIR_GE00270): Oligoribonuclease [K13288; EC 3.1.-.-]
